MapMan bin: Photosynthesis > photophosphorylation > cytochrome b6/f complex > apocytochrome b component PetB
Species: Helianthus annuus
Database: MapMan bin assignment (PLAZA 5.0)
Identifier: 1.1.2.2
Parent bin: Photosynthesis > photophosphorylation > cytochrome b6/f complex

Genes assigned to this bin (6):
HanXRQChr01g0020261 HanXRQChr02g0052541 HanXRQChr04g0127521 HanXRQChr11g0326921 HanXRQChr11g0345241 HanXRQCPg0580141
